Organism: Diplocarpon coronariae. Proteins placed by automatic annotation (unreviewed entries).

Sub-pathway: acetoacetyl-CoA from succinyl-CoA
Step 1 of 1: 3-oxoacid CoA-transferase (EC 2.8.3.5). Genes: B2J93_1411 (A0A218Z9W9)
  a 3-oxo acid + succinyl-CoA = a 3-oxoacyl-CoA + succinate [RHEA:24564]

Pathway: succinyl-CoA degradation (ketone metabolism) in Diplocarpon coronariae.
